Drug metabolism - other enzymes - Cryptotermes secundus (drywood termite)
KEGG pathway csec00983
Organism: Cryptotermes secundus (drywood termite) (Eukaryotes > Animals > Insects > other Insecta)
The steps and any description are KEGG's general ones. This genome's genes are matched to them by orthology.
Class: Metabolism > Xenobiotics biodegradation and metabolism

Reactions
Doxifluridine (JP19/INN) => Fluorouracil (JP19/USP/INN). 5'-Deoxy-5-fluorouridine + Orthophosphate <=> 5-FU + 5-Deoxyribose-1-phosphate (R08222, EC 2.4.2.4). Catalysed by thymidine phosphorylase: 111861302.
Fluorouracil (JP19/USP/INN) => 5,6-Dihydro-5-fluorouracil. 5-FU + NADPH + H+ <=> 5,6-Dihydro-5-fluorouracil + NADP+ (R08226, EC 1.3.1.2). Catalysed by dihydropyrimidine dehydrogenase (NADP+): su(r) (111869516).
5,6-Dihydro-5-fluorouracil => alpha-Fluoro-beta-ureidopropionic acid. 5,6-Dihydro-5-fluorouracil + H2O <=> alpha-Fluoro-beta-ureidopropionic acid (R08227, EC 3.5.2.2). Catalysed by dihydropyrimidinase: CRMP (111869022).
alpha-Fluoro-beta-ureidopropionic acid => alpha-Fluoro-beta-alanine. alpha-Fluoro-beta-ureidopropionic acid + H2O <=> alpha-Fluoro-beta-alanine + CO2 + Ammonia (R08228, EC 3.5.1.6). Catalysed by beta-ureidopropionase: 111862983, 111870484.
Fluorouracil (JP19/USP/INN) <=> 5-Fluorouridine. 5-FU + alpha-D-Ribose 1-phosphate <=> 5-Fluorouridine + Orthophosphate (R08229, EC 2.4.2.3). Catalysed by uridine phosphorylase: 111864252.
5-Fluorouridine => 5-Fluorouridine monophosphate. 5-Fluorouridine + ATP <=> 5-Fluorouridine monophosphate + ADP (R08232, EC 2.7.1.48). Catalysed by uridine kinase: Uck (111865160), l(2)k01209 (111873513).
5-Fluorouridine monophosphate => 5-Fluorouridine diphosphate. ATP + 5-Fluorouridine monophosphate <=> ADP + 5-Fluorouridine diphosphate (R11891, EC 2.7.4.14). Catalysed by UMP-CMP kinase: 111872856.
5-Fluorouridine diphosphate => 5-Fluorodeoxyuridine diphosphate. 5-Fluorodeoxyuridine diphosphate + Thioredoxin disulfide + H2O <=> 5-Fluorouridine diphosphate + Thioredoxin (R11893, EC 1.17.4.1). Catalysed by ribonucleoside-diphosphate reductase subunit M1: RnrL (111873358); ribonucleoside-diphosphate reductase subunit M2: RnrS (111872393).
5-Fluorodeoxyuridine diphosphate => 5-Fluorodeoxyuridine triphosphate. ATP + 5-Fluorodeoxyuridine diphosphate <=> ADP + 5-Fluorodeoxyuridine triphosphate (R11895, EC 2.7.4.6). Catalysed by nucleoside-diphosphate kinase: 111867484, nmdyn-D7 (111868494), awd (111871785).
5-Fluorodeoxyuridine triphosphate => 5-Fluorodeoxyuridine monophosphate. 5-Fluorodeoxyuridine triphosphate + H2O <=> 5-Fluorodeoxyuridine monophosphate + Diphosphate (R11896, EC 3.6.1.23). Catalysed by dUTP diphosphatase: dUTPase (111870403).
5-Fluorodeoxyuridine monophosphate => 5-Fluorodeoxyuridine diphosphate. ATP + 5-Fluorodeoxyuridine monophosphate <=> ADP + 5-Fluorodeoxyuridine diphosphate (R11892, EC 2.7.4.14). Catalysed by UMP-CMP kinase: 111872856.
5-Fluorouridine diphosphate => 5-Fluorouridine triphosphate. ATP + 5-Fluorouridine diphosphate <=> ADP + 5-Fluorouridine triphosphate (R11894, EC 2.7.4.6). Catalysed by nucleoside-diphosphate kinase: 111867484, nmdyn-D7, awd.
Fluorouracil (JP19/USP/INN) <=> Floxuridine (USP/INN). 5-FU + 2-Deoxy-D-ribose 1-phosphate <=> 5-Fluorodeoxyuridine + Orthophosphate (R08230, EC 2.4.2.4). Catalysed by thymidine phosphorylase: 111861302.
Floxuridine (USP/INN) => 5-Fluorodeoxyuridine monophosphate. 5-Fluorodeoxyuridine + ATP <=> 5-Fluorodeoxyuridine monophosphate + ADP (R08233, EC 2.7.1.21). Catalysed by thymidine kinase: 117282015.
Fluorouracil (JP19/USP/INN) => 5-Fluorouridine monophosphate. 5-FU + 5-Phospho-alpha-D-ribose 1-diphosphate <=> 5-Fluorouridine monophosphate + Diphosphate (R08231, EC 2.4.2.10). Catalysed by uridine monophosphate synthetase: r-l (111873139).
Mercaptopurine (INN) => 6-Thiourate. 6-Mercaptopurine + 2 H2O + 2 Oxygen <=> 6-Thiourate + 2 Hydrogen peroxide (R08235, EC 1.17.3.2). Catalysed by xanthine dehydrogenase/oxidase: ry (111862067), 111863409, 111871103.
6-Thioinosine-5'-monophosphate => 6-Thioxanthine 5'-monophosphate. 6-Thioinosine-5'-monophosphate + NAD+ + H2O <=> 6-Thioxanthine 5'-monophosphate + NADH + H+ (R08240, EC 1.1.1.205). Catalysed by IMP dehydrogenase: ras (111870626).
6-Thioxanthine 5'-monophosphate => 6-Thioguanosine monophosphate. 6-Thioxanthine 5'-monophosphate + ATP + L-Glutamine + H2O <=> 6-Thioguanosine monophosphate + AMP + Diphosphate + L-Glutamate (R08244, EC 6.3.5.2). Catalysed by GMP synthase (glutamine-hydrolysing): bur (111864737).
Hepatotoxins => R-S-Glutathione. Hepatotoxins + Glutathione <=> R-S-Glutathione (R11905, EC 2.5.1.18). Catalysed by glutathione S-transferase: 111861574, 111861586, 111864346, 111867114, 111867115, 111868728, 111870197, 111870200, Mgstl (111870469), gfzf (111870708), 111874145, 111874203.
SN-38 => SN38 glucuronide. SN-38 + UDP-glucuronate <=> SN38 glucuronide + UDP (R08259, EC 2.4.1.17). Catalysed by glucuronosyltransferase: 111861738, 111863363, 111863365, 111863367, 111863368, 111863369, 111863397, 111865288, 111865292, 111867927, 111867928, 111869635, 111870965, 117282230, 117282590.
SN38 glucuronide => SN-38. SN38 glucuronide + H2O <=> SN-38 + D-Glucuronate (R08260, EC 3.2.1.31). Catalysed by beta-glucuronidase: 111866283, 111866292, 111870646.
